AMP biosynthesis via salvage pathway in Actinomyces marmotae

Class: Purine metabolism. Proteins placed by automatic annotation (unreviewed entries).

Sub-pathway: AMP from ADP
Step 1 of 1: adenylate kinase (EC 2.7.4.3). Genes: adk (HPC72_02475, A0A6M8B7I9)
  AMP + ATP = 2 ADP [RHEA:12973]

Sub-pathway: AMP from adenine
Step 1 of 1: adenine phosphoribosyltransferase (EC 2.4.2.7). Genes: apt (HPC72_05580, A0A6M8B0L9)
  AMP + diphosphate = 5-phospho-alpha-D-ribose 1-diphosphate + adenine [RHEA:16609]
